Lipid A biosynthesis in Opitutus terrae PB90-1

Genome GCF_000019965.1 (Verrucomicrobiota); 9 of 9 orthologous groups present.

- LpxA, Acyl-[acyl carrier protein]--UDP-N-acetylglucosamine O-acyltransferase (COG1043; EC 2.3.1.129): OTER_RS13050 (WP_012375394.1, 262 aa), OTER_RS22970 (WP_012377339.1, 256 aa)
  a (3R)-hydroxyacyl-[ACP] + UDP-N-acetyl-alpha-D-glucosamine = a UDP-3-O-[(3R)-3-hydroxyacyl]-N-acetyl-alpha-D-glucosamine + holo-[ACP]
- LpxC, UDP-3-O-acyl-N-acetylglucosamine deacetylase (COG0774; EC 3.5.1.108): OTER_RS13045 (WP_012375393.1, 446 aa)
  a UDP-3-O-[(3R)-3-hydroxyacyl]-N-acetyl-alpha-D-glucosamine + H2O = a UDP-3-O-[(3R)-3-hydroxyacyl]-alpha-D-glucosamine + acetate
- LpxD, UDP-3-O-[3-hydroxymyristoyl] glucosamine N-acyltransferase (COG1044; EC 2.3.1.191): OTER_RS11830 (WP_012375155.1, 353 aa)
  a UDP-3-O-[(3R)-3-hydroxyacyl]-alpha-D-glucosamine + a (3R)-hydroxyacyl-[ACP] = a UDP-2-N,3-O-bis[(3R)-3-hydroxyacyl]-alpha-D-glucosamine + holo-[ACP] + H(+)
- LpxB, Lipid A disaccharide synthetase (COG0763; EC 2.4.1.182): OTER_RS10555 (WP_012374907.1, 389 aa)
  a lipid X + a UDP-2-N,3-O-bis[(3R)-3-hydroxyacyl]-alpha-D-glucosamine = a lipid A disaccharide + UDP + H(+)
- LpxK, Tetraacyldisaccharide-1-P 4'-kinase (Lipid A 4'-kinase) (COG1663; EC 2.7.1.130): OTER_RS15200 (WP_012375811.1, 444 aa)
  a lipid A disaccharide + ATP = a lipid IVA + ADP + H(+)
- KdsA, 3-deoxy-D-manno-octulosonic acid (KDO) 8-phosphate synthase (COG2877; EC 2.5.1.55): OTER_RS00265 (WP_012372880.1, 264 aa)
  D-arabinose 5-phosphate + phosphoenolpyruvate + H2O = 3-deoxy-alpha-D-manno-2-octulosonate-8-phosphate + phosphate
- KdsB, CMP-2-keto-3-deoxyoctulosonic acid synthetase (COG1212; EC 2.7.7.38): OTER_RS09695 (WP_012374733.1, 253 aa)
  3-deoxy-alpha-D-manno-oct-2-ulosonate + CTP = CMP-3-deoxy-beta-D-manno-octulosonate + diphosphate
- KdtA, 3-deoxy-D-manno-octulosonic-acid transferase (COG1519; EC 2.4.99.12;EC 2.4.99.13): OTER_RS12825 (WP_012375350.1, 428 aa)
  a lipid IVA + CMP-3-deoxy-beta-D-manno-octulosonate = an alpha-Kdo-(2->6)-lipid IVA + CMP + H(+); an alpha-Kdo-(2->6)-lipid IVA + CMP-3-deoxy-beta-D-manno-octulosonate = an alpha-Kdo-(2->4)-alpha-Kdo-(2->6)-lipid IVA + CMP + H(+)
- LpxP, Palmitoleoyl-ACP: Kdo2-lipid-IV acyltransferase (COG1560; EC 2.3.1.242): OTER_RS13810 (WP_012375542.1, 301 aa)
  (9Z)-hexadecenoyl-[ACP] + alpha-Kdo-(2->4)-alpha-Kdo-(2->6)-lipid IVA (E. coli) = (9Z)-hexadecenoyl-(Kdo)2-lipid IVA (E. coli) + holo-[ACP]
